Insulin receptor substrate 1 (Irs1, UniProt P35570)

Organism: Rattus norvegicus

Function
May mediate the control of various cellular processes by insulin. When phosphorylated by the insulin receptor binds specifically to various cellular proteins containing SH2 domains such as phosphatidylinositol 3-kinase p85 subunit or GRB2. Activates phosphatidylinositol 3-kinase when bound to the regulatory p85 subunit.

Reactions it takes part in
Insulin receptor substrate 1 => Insulin receptor substrate 1 with Phosphorylation; catalysed by Insulin receptor

Regulation
Tyrosine-protein kinase JAK2 activates (+) Insulin receptor substrate 1
Insulin receptor substrate 1 activates (+) PI3K